Folate Metabolism in Streptomyces leeuwenhoekii C34 DSM 42122 NRRL B 24963
Subsystem of EMBL GEMs Streptomyces leeuwenhoekii C34 DSM 42122 NRRL B 24963, a genome-scale metabolic model of Streptomyces leeuwenhoekii C34 DSM 42122 NRRL B 24963. It holds 12 reactions and 13 genes.
The model file names no subsystems; reactions are grouped by the subsystem or pathway that their identifiers have in BiGG, VMH, KEGG or MetaCyc, so a group may be only a fragment of its pathway.

- Glycolaldehyde + H2O + NAD+ → Glycolate + 2 H+ + NADH in the cytosol. Glycolaldehyde dehydrogenase (EC 1.2.1.21), encoded by WP_029381124.1 or WP_029383422.1 or WP_078648482.1.
- ATP + 2 Amino 4 hydroxy 6 hydroxymethyl 7 8 dihydropteridine → AMP + H+ + 2 Amino 4 hydroxy 6 hydroxymethyl 7 8 dihydropteridine diphosphate in the cytosol. 2-amino-4-hydroxy-6-hydroxymethyldihydropteridine diphosphokinase, encoded by WP_029381138.1.
- 4-Aminobenzoate + 2 Amino 4 hydroxy 6 hydroxymethyl 7 8 dihydropteridine diphosphate → Dihydropteroate + Diphosphate in the cytosol. Dihydropteroate synthase (EC 2.5.1.15), encoded by WP_029381141.1 or WP_029385251.1.
- 5,10-Methylenetetrahydrofolate + NADP+ ⇌ 5,10-Methenyltetrahydrofolate + NADPH in the cytosol. Methylenetetrahydrofolate dehydrogenase (NADP) (EC 1.5.1.5), encoded by WP_029386734.1.
- H2O + 5,10-Methenyltetrahydrofolate ⇌ 10-Formyltetrahydrofolate + H+ in the cytosol. Methenyltetrahydrofolate cyclohydrolase (EC 3.5.4.9), encoded by WP_029386734.1.
- 10-Formyltetrahydrofolate + H2O → Formate + H+ + 5,6,7,8-Tetrahydrofolate in the cytosol. Formyltetrahydrofolate deformylase (EC 3.5.1.10), encoded by WP_029386165.1.
- H2O + 5,10-Methenyltetrahydrofolate → 5-Formyltetrahydrofolate + H+ in the cytosol. Tetrahydrofolate aminomethyltransferase (EC 2.1.2.10), encoded by WP_029381239.1.
- 5-Formyltetrahydrofolate + H+ → H2O + 5,10-Methenyltetrahydrofolate in the cytosol. Aminomethyltransferase (EC 2.1.2.10), encoded by WP_029381998.1 or WP_047121954.1.
- 5-Formyltetrahydrofolate + ATP → ADP + 5,10-Methenyltetrahydrofolate + Phosphate in the cytosol. 5 formethyltetrahydrofolate cyclo ligase (EC 6.3.3.2), encoded by WP_047121954.1.
- 5,10-Methylenetetrahydrofolate + NAD+ → 5,10-Methenyltetrahydrofolate + NADH in the cytosol. Methylenetetrahydrofolate dehydrogenase  NAD (EC 1.5.1.15), encoded by WP_029386734.1 or WP_078648366.1.
- 2 H+ + 5,10-Methylenetetrahydrofolate + NADH → 5-Methyltetrahydrofolate + NAD+ in the cytosol. 5,10-methylenetetrahydrofolate reductase (NADH) (EC 1.5.1.20), encoded by WP_047122080.1.
- 2 H+ + 5,10-Methylenetetrahydrofolate + NADPH → 5-Methyltetrahydrofolate + NADP+ in the cytosol. 5 10 methylenetetrahydrofolatereductase  NADPH (EC 1.5.1.20), encoded by WP_047122080.1.

Genes: WP_029381141.1, WP_029385251.1, WP_029381998.1, WP_047121954.1, WP_029386165.1, WP_029381124.1, WP_029383422.1, WP_078648482.1, WP_029381138.1, WP_029386734.1, WP_078648366.1, WP_047122080.1, WP_029381239.1